AMP biosynthesis via de novo pathway in Acinetobacter haemolyticus CIP 64.3 = MTCC 9819

Class: Purine metabolism. Proteins placed by automatic annotation (unreviewed entries).

Sub-pathway: AMP from IMP
Step 1 of 2: adenylosuccinate synthase (EC 6.3.4.4). Genes: purA (F927_02062, N9GKQ1)
  IMP + L-aspartate + GTP = N(6)-(1,2-dicarboxyethyl)-AMP + GDP + phosphate + 2 H(+) [RHEA:15753]
Step 2 of 2: adenylosuccinate lyase (EC 4.3.2.2). Genes: F927_03311 (N9EZ98)
  (2S)-2-[5-amino-1-(5-phospho-beta-D-ribosyl)imidazole-4-carboxamido]succinate = 5-amino-1-(5-phospho-beta-D-ribosyl)imidazole-4-carboxamide + fumarate [RHEA:23920]
  N(6)-(1,2-dicarboxyethyl)-AMP = fumarate + AMP [RHEA:16853]
